A KEGG organism pathway
Organism: Thermoanaerobacter mathranii (Prokaryotes > Bacteria > Clostridia > Thermoanaerobacter)
The steps and any description are KEGG's general ones. This genome's genes are matched to them by orthology.

Reaction sequence 1
1. D-Fructose 6-phosphate => D-Glucosamine 6-phosphate. L-Glutamine + D-Fructose 6-phosphate <=> L-Glutamate + D-Glucosamine 6-phosphate (R00768, EC 2.6.1.16). Catalysed by glutamine---fructose-6-phosphate transaminase (isomerizing): Tmath_1867.
2. D-Glucosamine 6-phosphate <=> alpha-D-Glucosamine 1-phosphate. alpha-D-Glucosamine 1-phosphate <=> D-Glucosamine 6-phosphate (R02060, EC 5.4.2.10). Catalysed by phosphoglucosamine mutase: Tmath_1868.
3. alpha-D-Glucosamine 1-phosphate => N-Acetyl-alpha-D-glucosamine 1-phosphate. Acetyl-CoA + alpha-D-Glucosamine 1-phosphate <=> CoA + N-Acetyl-alpha-D-glucosamine 1-phosphate (R05332, EC 2.3.1.157). Catalysed by bifunctional UDP-N-acetylglucosamine pyrophosphorylase / glucosamine-1-phosphate N-acetyltransferase: Tmath_2146.
4. N-Acetyl-alpha-D-glucosamine 1-phosphate => UDP-N-acetyl-alpha-D-glucosamine. UTP + N-Acetyl-alpha-D-glucosamine 1-phosphate <=> Diphosphate + UDP-N-acetyl-alpha-D-glucosamine (R00416, EC 2.7.7.23). Catalysed by bifunctional UDP-N-acetylglucosamine pyrophosphorylase / glucosamine-1-phosphate N-acetyltransferase: Tmath_2146.
5. UDP-N-acetyl-alpha-D-glucosamine => UDP-N-acetyl-3-(1-carboxyvinyl)-D-glucosamine. Phosphoenolpyruvate + UDP-N-acetyl-alpha-D-glucosamine <=> UDP-N-acetyl-3-(1-carboxyvinyl)-D-glucosamine + Orthophosphate (R00660, EC 2.5.1.7). Catalysed by UDP-N-acetylglucosamine 1-carboxyvinyltransferase: Tmath_0193, Tmath_1472, Tmath_2217.
6. UDP-N-acetyl-3-(1-carboxyvinyl)-D-glucosamine => UDP-N-acetylmuramate. UDP-N-acetylmuramate + NAD+ <=> UDP-N-acetyl-3-(1-carboxyvinyl)-D-glucosamine + NADH + H+ (R03191, EC 1.3.1.98). Catalysed by UDP-N-acetylmuramate dehydrogenase: Tmath_1638. Alternatively: UDP-N-acetylmuramate + NADP+ <=> UDP-N-acetyl-3-(1-carboxyvinyl)-D-glucosamine + NADPH + H+ (R03192, EC 1.3.1.98). Catalysed by UDP-N-acetylmuramate dehydrogenase: Tmath_1638.

Reaction sequence 2
1. alpha-D-Glucose => alpha-D-Glucose 6-phosphate. ATP + alpha-D-Glucose <=> ADP + alpha-D-Glucose 6-phosphate (R01786, EC 2.7.1.2). Catalysed by glucokinase: Tmath_0139, Tmath_1742.
2. alpha-D-Glucose 6-phosphate <=> D-Glucose 1-phosphate. D-Glucose 1-phosphate <=> alpha-D-Glucose 6-phosphate (R00959, EC 5.4.2.2). Catalysed by phosphomannomutase / phosphoglucomutase: Tmath_0765.
3. D-Glucose 1-phosphate <=> UDP-glucose. UTP + D-Glucose 1-phosphate <=> Diphosphate + UDP-glucose (R00289, EC 2.7.7.9). Catalysed by UTP--glucose-1-phosphate uridylyltransferase: Tmath_0766, Tmath_0949.

Reaction sequence 3
1. D-Fructose 6-phosphate <=> D-Mannose 6-phosphate. D-Mannose 6-phosphate <=> D-Fructose 6-phosphate (R00772, EC 5.3.1.8). Catalysed by mannose-6-phosphate isomerase: Tmath_1550.
2. D-Mannose 6-phosphate <=> D-Mannose 1-phosphate (R01818, EC 5.4.2.8). Catalysed by phosphomannomutase / phosphoglucomutase: Tmath_0765; mannose-1-phosphate guanylyltransferase / phosphomannomutase: Tmath_1787.
3. D-Mannose 1-phosphate <=> GDP-mannose. GTP + D-Mannose 1-phosphate <=> Diphosphate + GDP-mannose (R00885, EC 2.7.7.13). Catalysed by mannose-1-phosphate guanylyltransferase: Tmath_0114; mannose-1-phosphate guanylyltransferase: Tmath_0724; mannose-1-phosphate guanylyltransferase / phosphomannomutase: Tmath_1787.

Reaction sequence 4
1. alpha-D-Galactose => alpha-D-Galactose 1-phosphate. ATP + alpha-D-Galactose <=> ADP + alpha-D-Galactose 1-phosphate (R01092, EC 2.7.1.6). Catalysed by galactokinase: Tmath_1712.
2. alpha-D-Galactose 1-phosphate <=> UDP-alpha-D-galactose. UDP-glucose + alpha-D-Galactose 1-phosphate <=> D-Glucose 1-phosphate + UDP-alpha-D-galactose (R00955, EC 2.7.7.12). Catalysed by UDPglucose--hexose-1-phosphate uridylyltransferase: Tmath_0315, Tmath_1713.

Further reactions
* 1,6-Anhydro-N-acetyl-beta-muramate => N-Acetylmuramic acid 6-phosphate. ATP + 1,6-Anhydro-N-acetyl-beta-muramate + H2O <=> ADP + N-Acetylmuramic acid 6-phosphate (R12755, EC 2.7.1.170). Catalysed by anhydro-N-acetylmuramic acid kinase: Tmath_0277.
* UDP-glucose <=> UDP-alpha-D-galactose (R00291, EC 5.1.3.2). Catalysed by UDP-glucose 4-epimerase: Tmath_1711.
* D-Glucosamine 6-phosphate => D-Fructose 6-phosphate. D-Glucosamine 6-phosphate + H2O <=> D-Fructose 6-phosphate + Ammonia (R00765, EC 3.5.99.6). Catalysed by glucosamine-6-phosphate deaminase: Tmath_1041.
* UDP-N-acetyl-alpha-D-glucosamine <=> UDP-N-acetyl-D-mannosamine (R00420, EC 5.1.3.14). Catalysed by UDP-N-acetylglucosamine 2-epimerase (non-hydrolysing): Tmath_0190.
* N-Acetyl-D-glucosamine 6-phosphate => D-Glucosamine 6-phosphate. N-Acetyl-D-glucosamine 6-phosphate + H2O <=> D-Glucosamine 6-phosphate + Acetate (R02059, EC 3.5.1.25). Catalysed by N-acetylglucosamine-6-phosphate deacetylase: Tmath_0287.
* N-Acetyl-D-glucosamine => N-Acetyl-D-glucosamine 6-phosphate. Protein N(pi)-phospho-L-histidine + N-Acetyl-D-glucosamine <=> Protein histidine + N-Acetyl-D-glucosamine 6-phosphate (R05199, EC 2.7.1.193). Catalysed by sugar PTS system EIIA component: Tmath_0525; N-acetylglucosamine PTS system EIICBA or EIICB component: Tmath_0524.
* Chitobiose => N-Acetyl-D-glucosamine. Chitobiose + H2O <=> 2 N-Acetyl-D-glucosamine (R00022, EC 3.2.1.52). Catalysed by beta-N-acetylhexosaminidase: Tmath_0275.
* N-Acetylmuramic acid 6-phosphate <=> N-Acetyl-D-glucosamine 6-phosphate. (R)-Lactate + N-Acetyl-D-glucosamine 6-phosphate <=> N-Acetylmuramic acid 6-phosphate + H2O (R08555, EC 4.2.1.126). Catalysed by N-acetylmuramic acid 6-phosphate etherase: Tmath_0267.
* N-Acetylmuramate => N-Acetylmuramic acid 6-phosphate. N-Acetylmuramate + Protein N(pi)-phospho-L-histidine <=> N-Acetylmuramic acid 6-phosphate + Protein histidine (R08559, EC 2.7.1.192). Catalysed by sugar PTS system EIIA component: Tmath_0525.
* alpha-D-Glucose 6-phosphate <=> beta-D-Fructose 6-phosphate (R02740, EC 5.3.1.9). Catalysed by glucose-6-phosphate isomerase: Tmath_1594.
* alpha-D-Glucose 6-phosphate <=> D-Fructose 6-phosphate (R13199, EC 5.3.1.9). Catalysed by glucose-6-phosphate isomerase: Tmath_1594.
* 1,4-beta-D-Xylan => D-Xylose. D-Xylose + 1,4-beta-D-Xylan <=> 1,4-beta-D-Xylan + H2O (R01433, EC 3.2.1.37). Catalysed by xylan 1,4-beta-xylosidase: Tmath_0249.
* Arabinan => L-Arabinose. Arabinan + H2O <=> Arabinan + L-Arabinose (R01762, EC 3.2.1.55). Catalysed by alpha-L-arabinofuranosidase: Tmath_1690, Tmath_1691.
* D-Mannose => D-Mannose 6-phosphate. Protein N(pi)-phospho-L-histidine + D-Mannose <=> Protein histidine + D-Mannose 6-phosphate (R02630, EC 2.7.1.191). Catalysed by mannose PTS system EIIA component: Tmath_0222; mannose PTS system EIID component: Tmath_0224.
* D-Fructose => D-Fructose 6-phosphate. ATP + D-Fructose <=> ADP + D-Fructose 6-phosphate (R00760, EC 2.7.1.4). Catalysed by fructokinase: Tmath_1672.
* D-Glucose => alpha-D-Glucose 6-phosphate. Protein N(pi)-phospho-L-histidine + D-Glucose <=> Protein histidine + alpha-D-Glucose 6-phosphate (R02738, EC 2.7.1.199). Catalysed by sugar PTS system EIIA component: Tmath_0525.

Name of this pathway: Amino sugar and nucleotide sugar metabolism - Thermoanaerobacter mathranii
KEGG pathway tmt00520
Class: Metabolism > Glycan biosynthesis and metabolism

Modules complete in this genome
* UDP-Glc biosynthesis, Glc => UDP-Glc (M00549)
* UDP-Gal biosynthesis, Gal => UDP-Gal (M00554)
* UDP-GlcNAc biosynthesis, prokaryotes, Fru-6P => UDP-GlcNAc (M00909)
* UDP-MurNAc biosynthesis, Fru-6P => UDP-MurNAc (M00995)
* GDP-Man biosynthesis, Fru-6P => GDP-Man (M01000)
